A KEGG organism pathway
Organism: Campylobacter subantarcticus LMG 24374 (Prokaryotes > Bacteria > Campylobacterota > Campylobacter)
Genes are placed on KEGG's reference pathway by orthology. The organism may not use every step.

Genes:
ctsD (CSUB8521_0423): transformation system, type II secretion system secretin protein CtsD [K02453]
ctsF (CSUB8521_0426): transformation system, type II secretion system membrane protein CtsF [K02455]
CSUB8521_1361: putative periplasmic protein [K02456]
ctsG (CSUB8521_1742): transformation system, putative pseudopilin protein CtsG [K02456]
ctsE (CSUB8521_0425): transformation system, type II secretion system ATPase CtsE [K02454; EC 7.4.2.8]
secD (CSUB8521_1213): protein-export membrane protein SecD [K03072]
secF (CSUB8521_1212): protein-export membrane protein SecF [K03074]
secE (CSUB8521_0475): preprotein translocase SecYEG, SecE subunit [K03073]
secG (CSUB8521_1711): preprotein translocase SecYEG, SecG subunit [K03075]
secY (CSUB8521_0089): preprotein translocase SecYEG, SecY subunit [K03076]
yajC (CSUB8521_1214): preprotein translocase subunit YajC [K03210]
oxaA (CSUB8521_0587): 60 kDa inner-membrane protein [K03217]
secA (CSUB8521_0562): preprotein translocase, SecA subunit [K03070; EC 7.4.2.8]
ftsY (CSUB8521_1393): cell division protein FtsY [K03110]
ffh (CSUB8521_1161): signal recognition particle protein [K03106; EC 3.6.5.4]
CSUB8521_1254: Sec-independent protein translocase (TatA/E-like protein) [K03116]
CSUB8521_0704: Sec-independent protein translocase protein [K03117]
tatC (CSUB8521_0703): Sec-independent protein secretion pathway component [K03118]
CSUB8521_1027: type VI secretion system Vgr family protein [K11904]
CSUB8521_0927: type VI secretion system Vgr family protein [K11904]
CSUB8521_0926: type VI secretion system effector, Hcp1 family (DUF796 domain) [K11903]
CSUB8521_1043: type VI secretion lipoprotein, VC_A0113 family [K11906]
CSUB8521_0925: IcmF domain protein [K11891]
CSUB8521_1041: type IV / VI secretion system protein, DotU family (DUF2077 domain) [K11892]

Name of this pathway: Bacterial secretion system - Campylobacter subantarcticus LMG 24374
KEGG pathway csm03070
Class: Environmental Information Processing > Membrane transport
